Organism: Nadsonia fulvescens var. elongata DSM 6958. Proteins placed by automatic annotation (unreviewed entries).

Other members. Genes: NADFUDRAFT_83742 (A0A1E3PFJ5)

Pathway: IMP biosynthesis via salvage pathway (purine metabolism) in Nadsonia fulvescens var. elongata DSM 6958.
